L-threonine degradation via oxydo-reductase pathway in Maribacter algarum (ex Zhang et al. 2020)

Class: Amino-acid degradation. Proteins placed by automatic annotation (unreviewed entries).

Sub-pathway: glycine from L-threonine
Step 2 of 2: glycine C-acetyltransferase (EC 2.3.1.29). Genes: kbl (FEE95_06850, A0A5S3QML8)
  glycine + acetyl-CoA = (2S)-2-amino-3-oxobutanoate + CoA [RHEA:20736]
